Pathway: Glycine, serine and threonine metabolism - Natranaerofaba carboxydovora
KEGG pathway ncd00260
Organism: Natranaerofaba carboxydovora (Prokaryotes > Bacteria > Clostridia > Natranaerofaba)
The steps and any description are KEGG's general ones. This genome's genes are matched to them by orthology.
Class: Metabolism > Amino acid metabolism

Threonine biosynthesis, aspartate => homoserine => threonine (module M00018, complete in this genome)
Step 1: L-Aspartate => 4-Phospho-L-aspartate. ATP + L-Aspartate <=> ADP + 4-Phospho-L-aspartate (R00480, EC 2.7.2.4). Catalysed by aspartate kinase: lysC_1 (ACONDI_00739), lysC_2 (ACONDI_00979), ACONDI_02487.
Step 2: 4-Phospho-L-aspartate => L-Aspartate 4-semialdehyde. L-Aspartate 4-semialdehyde + Orthophosphate + NADP+ <=> 4-Phospho-L-aspartate + NADPH + H+ (R02291, EC 1.2.1.11). Catalysed by aspartate-semialdehyde dehydrogenase: asd2 (ACONDI_00773).
Step 3: L-Aspartate 4-semialdehyde <=> L-Homoserine. L-Homoserine + NAD+ <=> L-Aspartate 4-semialdehyde + NADH + H+ (R01773, EC 1.1.1.3). Catalysed by homoserine dehydrogenase: hom (ACONDI_02490). Alternatively: L-Homoserine + NADP+ <=> L-Aspartate 4-semialdehyde + NADPH + H+ (R01775, EC 1.1.1.3). Catalysed by homoserine dehydrogenase: hom.
Step 4: L-Homoserine => O-Phospho-L-homoserine. ATP + L-Homoserine <=> ADP + O-Phospho-L-homoserine (R01771, EC 2.7.1.39). Catalysed by homoserine kinase: thrB (ACONDI_02488).
Step 5: O-Phospho-L-homoserine => L-Threonine. O-Phospho-L-homoserine + H2O <=> L-Threonine + Orthophosphate (R01466, EC 4.2.3.1). Catalysed by threonine synthase: thrC (ACONDI_02489).

Serine biosynthesis, glycerate-3P => serine (module M00020, complete in this genome)
Step 1: 3-Phospho-D-glycerate <=> 3-Phosphonooxypyruvate. 3-Phospho-D-glycerate + NAD+ <=> 3-Phosphonooxypyruvate + NADH + H+ (R01513, EC 1.1.1.95). Catalysed by D-3-phosphoglycerate dehydrogenase / 2-oxoglutarate reductase: serA (ACONDI_02478).
Step 2: 3-Phosphonooxypyruvate <=> O-Phospho-L-serine. O-Phospho-L-serine + 2-Oxoglutarate <=> 3-Phosphonooxypyruvate + L-Glutamate (R04173, EC 2.6.1.52). Catalysed by phosphoserine aminotransferase: serC (ACONDI_00462).
Step 3: O-Phospho-L-serine => L-Serine. O-Phospho-L-serine + H2O <=> L-Serine + Orthophosphate (R00582, EC 3.1.3.3). Catalysed by phosphoserine phosphatase: pspA (ACONDI_02764).

Glycine cleavage system (module M00621, complete in this genome)
Step 1: Glycine + Lipoylprotein <=> [Protein]-S8-aminomethyldihydrolipoyllysine + CO2 (R03425, EC 1.4.4.2). Catalysed by glycine cleavage system P protein (glycine dehydrogenase) subunit 1: gcvPA_1 (ACONDI_01543), gcvPA_2 (ACONDI_01879), gcvPA_3 (ACONDI_01887); glycine cleavage system P protein (glycine dehydrogenase) subunit 2: gcvPB_1 (ACONDI_01542), gcvPB_2 (ACONDI_01880), gcvPB_3 (ACONDI_01886).
Step 2: [Protein]-S8-aminomethyldihydrolipoyllysine + Tetrahydrofolate <=> Dihydrolipoylprotein + 5,10-Methylenetetrahydrofolate + Ammonia (R04125, EC 2.1.2.10). Catalysed by glycine cleavage system T protein (aminomethyltransferase): gcvT_1 (ACONDI_01545), gcvT_2 (ACONDI_01889).
Step 3: Dihydrolipoylprotein => Lipoylprotein. Dihydrolipoylprotein + NAD+ <=> Lipoylprotein + NADH + H+ (R03815, EC 1.8.1.4). Catalysed by dihydrolipoyl dehydrogenase: lpd_1 (ACONDI_01538), lpd_2 (ACONDI_01884), ACONDI_02412.
Step 4: From the substrate of step 2: Glycine + Tetrahydrofolate => Ammonia + 5,10-Methylenetetrahydrofolate. Glycine + Tetrahydrofolate + NAD+ <=> 5,10-Methylenetetrahydrofolate + Ammonia + CO2 + NADH + H+ (R01221, EC 1.4.1.27). Catalysed by glycine cleavage system P protein (glycine dehydrogenase) subunit 1: gcvPA_1, gcvPA_2, gcvPA_3; glycine cleavage system P protein (glycine dehydrogenase) subunit 2: gcvPB_1, gcvPB_2, gcvPB_3; dihydrolipoyl dehydrogenase: lpd_1, lpd_2, ACONDI_02412; glycine cleavage system T protein (aminomethyltransferase): gcvT_1, gcvT_2; glycine cleavage system H protein: gcvH_1 (ACONDI_01544), gcvH_2 (ACONDI_01888).

Further reactions
- Glycine <=> L-Serine. 5,10-Methylenetetrahydrofolate + Glycine + H2O <=> Tetrahydrofolate + L-Serine (R00945, EC 2.1.2.1). Catalysed by glycine hydroxymethyltransferase: glyA (ACONDI_02729).
- L-Serine => Pyruvate. L-Serine <=> Pyruvate + Ammonia (R00220, EC 4.3.1.19). Catalysed by threonine dehydratase: tdcB (ACONDI_02886).
- Choline => Betaine aldehyde. Choline + NAD+ <=> Betaine aldehyde + NADH + H+ (R08557, EC 1.1.1.1). Catalysed by choline dehydrogenase: gbsB (ACONDI_02152).
- Choline => Betaine aldehyde. Choline + NADP+ <=> Betaine aldehyde + NADPH + H+ (R08558, EC 1.1.1.1). Catalysed by choline dehydrogenase: gbsB.
- Sarcosine => Betaine. 2 S-Adenosyl-L-methionine + Sarcosine <=> 2 S-Adenosyl-L-homocysteine + Betaine (R10061, EC 2.1.1.157). Catalysed by sarcosine/dimethylglycine N-methyltransferase: ACONDI_00157.
- Betaine => N,N-Dimethylglycine. Betaine + Co(I) corrinoid protein <=> N,N-Dimethylglycine + Methyl-Co(III) corrinoid protein (R12787, EC 2.1.1.376). Catalysed by glycine betaine---corrinoid protein Co-methyltransferase: ACONDI_01179, ACONDI_01398, ACONDI_01399, ACONDI_01401, ACONDI_02393, ACONDI_03100.
- L-Threonine => 2-Oxobutanoate. L-Threonine <=> 2-Oxobutanoate + Ammonia (R00996, EC 4.3.1.19). Catalysed by threonine dehydratase: tdcB.
- L-Serine => Phosphatidylserine. CDP-diacylglycerol + L-Serine <=> CMP + Phosphatidylserine (R01800, EC 2.7.8.8). Catalysed by CDP-diacylglycerol---serine O-phosphatidyltransferase: pcsA (ACONDI_00302), pcs (ACONDI_01834).
- L-Serine => L-Tryptophan. L-Serine + Indoleglycerol phosphate <=> L-Tryptophan + D-Glyceraldehyde 3-phosphate + H2O (R02722, EC 4.2.1.20). Catalysed by tryptophan synthase alpha chain: trpA (ACONDI_00133); tryptophan synthase beta chain: trpB_1 (ACONDI_00132); tryptophan synthase beta chain: trpB_2 (ACONDI_01365).
- D-Glycerate => 2-Phospho-D-glycerate. D-Glycerate + ATP <=> 2-Phospho-D-glycerate + ADP (R08572, EC 2.7.1.165). Catalysed by glycerate 2-kinase: garK (ACONDI_00260).
- 2-Phospho-D-glycerate <=> 3-Phospho-D-glycerate (R01518, EC 5.4.2.12). Catalysed by 2,3-bisphosphoglycerate-independent phosphoglycerate mutase: gpmI (ACONDI_00183).

Modules complete in this genome
- Serine biosynthesis, glycerate-3P => serine (M00020)
- Threonine biosynthesis, aspartate => homoserine => threonine (M00018)
- Glycine cleavage system (M00621)
